One subsystem of Gut microbiome atlas model msp_0973, a genome-scale metabolic model of unclassified Erysipelotrichaceae (metagenomic species pangenome msp_0973): 14 reactions.
The model file names no subsystems; reactions are grouped by the subsystem or pathway that their identifiers have in BiGG, VMH, KEGG or MetaCyc, so a group may be only a fragment of its pathway.

- ATP + L-Lysine + UDP-N-acetylmuramoyl-L-alanyl-D-glutamate -> ADP + Phosphate + H+ + UDP-N-acetylmuramoyl-L-alanyl-D-glutamyl-L-lysine in the cytosol. UDP-N-acetylmuramoyl-L-alanyl-D-glutamate:L-lysine ligase (EC 6.3.2.7), no gene assigned.
- ATP + Ala-Ala + UDP-N-acetylmuramoyl-L-alanyl-D-glutamyl-L-lysine -> ADP + Phosphate + H+ + UDP-N-acetylmuramoyl-L-alanyl-D-glutamyl-L-lysyl-D-alanyl-D-alanine in the cytosol. UDP-N-acetylmuramoyl-L-alanyl-D-glutamyl-L-lysine:alanyl-D-alanine (EC 6.3.2.10), no gene assigned.
- ATP + L-Lysine + UDP-N-acetylmuramoyl-L-alanyl-D-glutamate -> ADP + Phosphate + H+ + UDP-N-acetylmuramoyl-L-alanyl-gamma-D-glutamyl-L-lysine in the cytosol. UDP-N-acetylmuramoyl-L-alanyl-D-glutamate:L-lysine ligase (EC 6.3.2.7), no gene assigned.
- ATP + Ala-Ala + UDP-N-acetylmuramoyl-L-alanyl-gamma-D-glutamyl-L-lysine -> ADP + Phosphate + H+ + UDPMurAc(oyl-L-Ala-D-gamma-Glu-L-Lys-D-Ala-D-Ala) in the cytosol. UDP-N-acetylmuramoyl-L-alanyl-D-glutamyl-L-lysine:alanyl-D-alanine (EC 6.3.2.10), no gene assigned.
- Undecaprenylphosphate + UDPMurAc(oyl-L-Ala-D-gamma-Glu-L-Lys-D-Ala-D-Ala) <-> UMP + MurAc(oyl-L-Ala-D-gamma-Glu-L-Lys-D-Ala-D-Ala)-diphospho- undecaprenol in the cytosol. UDPMurAc(oyl-L-Ala-D-gamma-Glu-L-Lys-D-Ala-D-Ala):undecaprenyl- (EC 2.7.8.13), no gene assigned.
- Undecaprenylphosphate + UDP-N-acetylmuramoyl-L-alanyl-D-glutamyl-6-carboxy-L-lysyl-D-alanyl- D-alanine <-> UMP + Undecaprenyl-diphospho-N-acetylmuramoyl-L-alanyl-D-glutamyl-meso-2-6-diaminopimeloyl-D-alanyl-D-alanine in the cytosol. UDPMurAc(oyl-L-Ala-D-gamma-Glu-L-Lys-D-Ala-D-Ala):undecaprenyl- (EC 2.7.8.13), no gene assigned.
- UDP-N-acetylglucosamine + Undecaprenyl-diphospho-N-acetylmuramoyl-L-alanyl-D-glutamyl-meso-2-6-diaminopimeloyl-D-alanyl-D-alanine <-> UDP + Undecaprenyl-diphospho-N-acetylmuramoyl--N-acetylglucosamine-L-ala-D-glu-meso-2-6-diaminopimeloyl-D-ala-D-ala in the cytosol. UDP-N-acetylglucosamine-N-acetylmuramyl-(pentapeptide)pyrophosphoryl-undecaprenol N-acetylglucosamine transferase (EC 2.4.1.227), no gene assigned.
- UDP-N-acetylglucosamine + MurAc(oyl-L-Ala-D-gamma-Glu-L-Lys-D-Ala-D-Ala)-diphospho- undecaprenol <-> UDP + Undecaprenyl-diphospho-N-acetylmuramoyl-(N-acetylglucosamine)-L-alanyl-gamma-D-glutamyl-L-lysyl-D-alanyl-D-alanine in the cytosol. UDP-N-acetylglucosamine-N-acetylmuramyl-(pentapeptide)pyrophosphoryl-undecaprenol N-acetylglucosamine transferase (EC 2.4.1.227), no gene assigned.
- ATP + NH3 + Undecaprenyl-diphospho-N-acetylmuramoyl-(N-acetylglucosamine)-L-alanyl-gamma-D-glutamyl-L-lysyl-D-alanyl-D-alanine -> ADP + Phosphate + H+ + Undecaprenyl-diphospho-N-acetylmuramoyl-(N-acetylglucosamine)-L-alanyl-D-isoglutaminyl-L-lysyl-D-alanyl-D-alanine in the cytosol. Undecaprenyl-diphospho-N-acetylmuramoyl-(N-acetylglucosamine)- (EC 6.3.1.2), no gene assigned.
- Undecaprenyl-diphospho-N-acetylmuramoyl-(N-acetylglucosamine)-L-alanyl-gamma-D-glutamyl-L-lysyl-D-alanyl-D-alanine + L-Alanyl-tRNA <-> tRNA(Ala) + Undecaprenyl-diphospho-N-acetylmuramoyl-(N-acetylglucosamine)-L-alanyl-gamma-D-glutamyl-L-lysyl-(L-alanyl)-D-alanyl-D-alanine in the cytosol. L-alanyl-tRNA:undecaprenyl-diphospho-N-acetylmuramoyl-(N-acetylglucosamine)-L-alanyl-gamma-D-glutamyl-L-lysyl-D-alanyl-D-alanine N6-alanyltransferase (EC 2.3.2.10), no gene assigned.
- L-Alanyl-tRNA + Undecaprenyl-diphospho-N-acetylmuramoyl-(N-acetylglucosamine)-L-alanyl-gamma-D-glutamyl-L-lysyl-(L-alanyl)-D-alanyl-D-alanine <-> tRNA(Ala) + Undecaprenyl-diphospho-N-acetylmuramoyl-(N-acetylglucosamine)-L-alanyl-gamma-D-glutamyl-L-lysyl-(L-alanyl-L-alanyl)-D-alanyl-D-alanine in the cytosol. L-alanyl-tRNA:undecaprenyl-diphospho-N-acetylmuramoyl-(N-acetylglucosamine)-L-alanyl-gamma-D-glutamyl-L-lysyl-(L-alanyl)-D-alanyl-D-alanine alanyltransferase (EC 2.3.2.-), no gene assigned.
- H2O + Bactoprenyl diphosphate -> Phosphate + H+ + Undecaprenylphosphate in the cytosol. Undecaprenyl-diphosphate phosphohydrolase (EC 3.6.1.27), no gene assigned.
- 2 Glycyl-tRNA(Gly) + Und-PP-MurNAc-(GlcNAc)-L-Ala-D-isoglutaminyl-L-Lys-(Gly)-D-Ala-D-Ala <-> 2 tRNA(Gly) + Und-PP-MurNAc-(GlcNAc)-L-Ala-D-isoglutaminyl-L-Lys-(Gly)3-D-Ala-D-Ala in the cytosol. glycyl-tRNA:undecaprenyl-diphospho-N-acetylmuramoyl-(N-acetylglucosamine)-L-alanyl-D-isoglutaminyl-L-lysyl-(glycyl)-D-alanyl-D-alanine glycyltransferase (EC 2.3.2.-), no gene assigned.
- 2 Glycyl-tRNA(Gly) + Und-PP-MurNAc-(GlcNAc)-L-Ala-D-isoglutaminyl-L-Lys-(Gly)3-D-Ala-D-Ala <-> Undecaprenyl-diphospho-N-acetylmuramoyl-(N-acetylglucosamine)-L- alanyl-D-isoglutaminyl-L-lysyl-(glycyl)5-D-alanyl-D-alanine + 2 tRNA(Gly) in the cytosol. glycyl-tRNA:undecaprenyl-diphospho-N-acetylmuramoyl-(N-acetylglucosamine)-L-alanyl-D-isoglutaminyl-L-lysyl-(glycyl)3-D-alanyl-D-alanine glycyltransferase (EC 2.3.2.-), no gene assigned.

Subsystem: Peptidoglycan biosynthesis